Organism: Brassica napus
Source: MapMan bin assignment (PLAZA 5.0)

Genes assigned to this bin (4):
A06p41920, A09p03090, C07p35550, C09p03240

MapMan bin: Solute transport > carrier-mediated transport > phosphate transporter (PHT2)
Identifier: 24.2.17
Parent bin: Solute transport > carrier-mediated transport
